A KEGG organism pathway
Organism: Coffea arabica (coffee) (Eukaryotes > Plants > Eudicots > Madder family)
The steps and any description are KEGG's general ones. This genome's genes are matched to them by orthology.
Only part of this genome's gene assignments is listed here.

## Reactions
  Glycine + NAD+ => ADP-5-ethyl-4-methylthiazole-2-carboxylate. NAD+ + Glycine + [Protein]-L-cysteine <=> ADP-5-ethyl-4-methylthiazole-2-carboxylate + Nicotinamide + [Protein]-dehydroalanine + 3 H2O (R10685, EC 2.4.2.60). Catalysed by cysteine-dependent adenosine diphosphate thiazole synthase: 113725843.
  Thiamin monophosphate => Thiamine. Thiamin monophosphate + H2O <=> Thiamine + Orthophosphate (R02135, EC 3.1.3.100). Catalysed by thiamine phosphate phosphatase / amino-HMP aminohydrolase: 113710267.
  Thiamine => Thiamin diphosphate. ATP + Thiamine <=> AMP + Thiamin diphosphate (R00619, EC 2.7.6.2). Catalysed by thiamine pyrophosphokinase: 113696405.
  4-Amino-5-aminomethyl-2-methylpyrimidine => 4-Amino-5-hydroxymethyl-2-methylpyrimidine. 4-Amino-5-aminomethyl-2-methylpyrimidine + H2O <=> 4-Amino-5-hydroxymethyl-2-methylpyrimidine + Ammonia (R09993, EC 3.5.99.-). Catalysed by thiamine phosphate phosphatase / amino-HMP aminohydrolase: 113710267.

Name of this pathway: Thiamine metabolism - Coffea arabica (coffee)
KEGG pathway carb00730
Class: Metabolism > Metabolism of cofactors and vitamins
